Pyrimidine metabolism in Acholeplasma granularum ATCC 19168
Subsystem of EMBL GEMs Acholeplasma granularum ATCC 19168, a genome-scale metabolic model of Acholeplasma granularum ATCC 19168. It holds 4 reactions and 4 genes.
The model file names no subsystems; reactions are grouped by the subsystem or pathway that their identifiers have in BiGG, VMH, KEGG or MetaCyc, so a group may be only a fragment of its pathway.

1. DCMP deaminase, EC 3.5.4.12
   DCMP + H+ + H2O ⇌ DUMP + Ammonium  (cytosol)
   Genes: WP_025724685.1

2. Pyrimidine-nucleoside phosphorylase (cytosine), EC 2.4.2.2
   Cytosine + Alpha-D-Ribose 1-phosphate → Cytidine + Phosphate  (cytosol)
   Genes: WP_025724797.1

3. ITP:cytidine 5'-phosphotransferase, EC 2.7.1.48
   Cytidine + ITP → CMP + H+ + IDP  (cytosol)
   Genes: WP_025724399.1

4. Uridine kinase (ITP:Uridine), EC 2.7.1.48
   ITP + Uridine → H+ + IDP + UMP  (cytosol)
   Genes: WP_025724399.1 or WP_025724571.1